Organism: Zea mays
Source: MapMan bin assignment (MapMan store resource 537)

Genes assigned to this bin (1):
- LOC103638020 (subtilisin-like protease SBT6.1)

MapMan bin: Multi-process regulation > UPR (Unfolded Protein Response) signalling > S1P/S2P-bZIP17/28 pathway > transcription factor protease (S1P)
Identifier: 27.11.2.1
Parent bin: Multi-process regulation > UPR (Unfolded Protein Response) signalling > S1P/S2P-bZIP17/28 pathway
